PpGpp biosynthesis in Paenibacillus sabinae T27

Class: Purine metabolism. Proteins placed by automatic annotation (unreviewed entries).

Sub-pathway: ppGpp from GTP
Step 1 of 2: GTP diphosphokinase (EC 2.7.6.5). Genes: PSAB_18125 (X5A3V7)
  GTP + ATP = guanosine 3'-diphosphate 5'-triphosphate + AMP [RHEA:22088]

Not placed at a step:
Other members. Genes: PSAB_02025 (X4Z6I0), PSAB_09840 (X4ZJN9)
